Lactobacillus sp. Marseille-P3519 strain Marseille-P3519 (Tjmoutinho/Lactobacillus): Geraniol degradation
Organism: Lactobacillus sp.
4 reactions and 2 genes.
The model file names no subsystems; reactions are grouped by the subsystem or pathway that their identifiers have in BiGG, VMH, KEGG or MetaCyc, so a group may be only a fragment of its pathway.

1. rxn07875 (rxn07875_c), EC 1.2.1.-, 1.2.1.86
   H2O + NAD + Geranial ⇌ NADH + 2 H+ + Geranic acid  (cytosol)
   Genes: 1926284_._3_._peg_._1379

2. rxn07876 (rxn07876_c), EC 1.2.1.-
   H2O + NAD + (R)-(+)-Citronellal ⇌ NADH + 2 H+ + Citronellate  (cytosol)
   Genes: 1926284_._3_._peg_._1379

3. rxn07885 (rxn07885_c), EC 1.2.1.-
   H2O + NAD + (S)-(-)-Citronellal ⇌ NADH + 2 H+ + Citronellate  (cytosol)
   Genes: 1926284_._3_._peg_._1379

4. 3-hydroxy-5-methylhex-4-enoyl-CoA:NAD+ oxidoreductase (rxn07883_c), EC 1.1.1.35
   NAD + 3-Hydroxy-5-methylhex-4-enoyl-CoA ⇌ NADH + H+ + 5-Methyl-3-oxo-4-hexenoyl-CoA  (cytosol)
   Genes: 1926284_._3_._peg_._485

Genes: 1926284_._3_._peg_._1379, 1926284_._3_._peg_._485